Gut microbiome atlas model msp_1984: Citrate cycle (TCA cycle)
Organism: unclassified Muribaculaceae (metagenomic species pangenome msp_1984)
5 reactions.
The model file names no subsystems; reactions are grouped by the subsystem or pathway that their identifiers have in BiGG, VMH, KEGG or MetaCyc, so a group may be only a fragment of its pathway.

1. (S)-malate:NAD+ oxidoreductase, EC 1.1.1.37
   NAD + L-Malate <=> NADH + Oxaloacetate + H+  (cytosol)

2. Pyruvate:carbon-dioxide ligase (ADP-forming), EC 6.4.1.1
   ATP + Pyruvate + H2CO3 <=> ADP + Phosphate + Oxaloacetate + H+  (cytosol)

3. (S)-Malate hydro-lyase, EC 4.2.1.2
   L-Malate <=> H2O + Fumarate  (cytosol)

4. Succinate:ubiquinone oxidoreductase, EC 1.3.5.1
   Succinate + Q <=> Fumarate + QH2  (cytosol)

5. 2-oxoglutarate:ferredoxin oxidoreductase (decarboxylating), EC 1.2.7.3
   CoA + 2-Oxoglutarate + 2 Oxidizedferredoxin => CO2 + 2 H+ + Succinyl-CoA + 2 Reducedferredoxin  (cytosol)